Clusters of the STRING functional association network
Organism: Cynara cardunculus var. scolymus

Mixed, incl. Regulation of signaling receptor activity, and GPI-anchored protein LORELEI-like: Ccrd_023977, Ccrd_026777, Ccrd_007227, Ccrd_003973, Ccrd_003868, Ccrd_002986, Ccrd_020029, Ccrd_011311, Ccrd_010835, Ccrd_009098, Ccrd_006394, Ccrd_004598, Ccrd_017721, Ccrd_017606
Mixed, incl. Regulation of signaling receptor activity, and Growth factor activity: Ccrd_023977, Ccrd_002986, Ccrd_020029, Ccrd_009098, Ccrd_006394, Ccrd_004598, Ccrd_017721
Mixed, incl. poly(A) binding, and RNA recognition motif domain, eukaryote: Ccrd_008393, Ccrd_005638, Ccrd_022803, Ccrd_022573, Ccrd_021787, Ccrd_019127, Ccrd_016641, Ccrd_016591, Ccrd_015740, Ccrd_012133, Ccrd_011864, Ccrd_010882, Ccrd_009379, Ccrd_009232, Ccrd_007800, Ccrd_005825, Ccrd_000565, Ccrd_023423, Ccrd_016645, Ccrd_013516, Ccrd_013069, Ccrd_004787, Ccrd_013323, Ccrd_012873, Ccrd_011271
Mixed, incl. poly(A) binding, and Regulation of cell fate determination: Ccrd_008393, Ccrd_005638, Ccrd_022803, Ccrd_022573, Ccrd_021787, Ccrd_016641, Ccrd_016591, Ccrd_015740, Ccrd_012133, Ccrd_011864, Ccrd_009379, Ccrd_009232, Ccrd_000565, Ccrd_023423, Ccrd_011271
Mixed, incl. Lumenal side of membrane, and Beta-L-arabinofuranosidase, GH127: Ccrd_003274, Ccrd_000652, Ccrd_022524, Ccrd_021527, Ccrd_014486, Ccrd_013800, Ccrd_013450, Ccrd_012195, Ccrd_011252, Ccrd_002524, Ccrd_000663
Beta-L-arabinofuranosidase, GH127, and Lumenal side of membrane: Ccrd_021527, Ccrd_014486, Ccrd_013450, Ccrd_012195, Ccrd_011252
Lumenal side of membrane, and Cellular copper ion homeostasis: Ccrd_003274, Ccrd_000652, Ccrd_022524, Ccrd_013800, Ccrd_002524
Mostly uncharacterized, incl. Receptor-like serine/threonine-protein kinase At4g25390-like, and Receptor-like kinase WAK-like: Ccrd_008857, Ccrd_007744, Ccrd_005378, Ccrd_003695, Ccrd_003253, Ccrd_001394, Ccrd_023562, Ccrd_019735, Ccrd_016393, Ccrd_014787, Ccrd_014267, Ccrd_019209, Ccrd_011179
Mixed, incl. Proline-rich receptor-like protein kinase PERK1-13-like, and LysM domain: Ccrd_005378, Ccrd_023562, Ccrd_019735, Ccrd_019209, Ccrd_011179
Mixed, incl. poly(A) binding, and Regulation of cell fate determination: Ccrd_008393, Ccrd_021787, Ccrd_016641, Ccrd_015740, Ccrd_012133, Ccrd_009232, Ccrd_000565, Ccrd_023423
Mixed, incl. Exostosin-like, and Fn3-like domain: Ccrd_026200, Ccrd_025808, Ccrd_025553, Ccrd_007961, Ccrd_007648, Ccrd_007637, Ccrd_006634, Ccrd_006008, Ccrd_005951, Ccrd_004053, Ccrd_002927, Ccrd_002918, Ccrd_000497, Ccrd_000132, Ccrd_000052, Ccrd_023244, Ccrd_021829, Ccrd_021672, Ccrd_020937, Ccrd_020297, Ccrd_019610, Ccrd_018519, Ccrd_016617, Ccrd_014785, Ccrd_012413, Ccrd_012152, Ccrd_012062, Ccrd_010381, Ccrd_009801, Ccrd_009675, Ccrd_009473, Ccrd_009326, Ccrd_008768, Ccrd_007727, Ccrd_004203, Ccrd_002331, Ccrd_023079, Ccrd_021893, Ccrd_021666, Ccrd_020376, Ccrd_019252, Ccrd_015915, Ccrd_015251, Ccrd_011706, Ccrd_024927, Ccrd_024615, Ccrd_007434, Ccrd_005966, Ccrd_005114, Ccrd_003947, Ccrd_022507, Ccrd_016798, Ccrd_013679, Ccrd_011059, Ccrd_009731
Exostosin-like, and Ctr copper transporter: Ccrd_026200, Ccrd_007648, Ccrd_006008, Ccrd_004053, Ccrd_002918, Ccrd_021829, Ccrd_019610, Ccrd_018519, Ccrd_016617, Ccrd_014785, Ccrd_012152, Ccrd_010381, Ccrd_009801, Ccrd_009675, Ccrd_009473, Ccrd_009326, Ccrd_008768, Ccrd_007727, Ccrd_004203, Ccrd_002331, Ccrd_021893, Ccrd_020376, Ccrd_019252, Ccrd_011706, Ccrd_007434, Ccrd_005966, Ccrd_003947, Ccrd_022507, Ccrd_016798, Ccrd_013679, Ccrd_011059
Exostosin-like, and Threonine synthase-like: Ccrd_026200, Ccrd_007648, Ccrd_006008, Ccrd_004053, Ccrd_019610, Ccrd_018519, Ccrd_016617, Ccrd_014785, Ccrd_012152, Ccrd_009675, Ccrd_009326, Ccrd_007727, Ccrd_004203, Ccrd_002331, Ccrd_021893, Ccrd_020376, Ccrd_019252, Ccrd_011706, Ccrd_007434, Ccrd_005966, Ccrd_003947, Ccrd_022507, Ccrd_016798, Ccrd_013679, Ccrd_011059
Exostosin-like: Ccrd_026200, Ccrd_007648, Ccrd_006008, Ccrd_004053, Ccrd_019610, Ccrd_016617, Ccrd_014785, Ccrd_012152, Ccrd_009675, Ccrd_007727, Ccrd_004203, Ccrd_002331, Ccrd_021893, Ccrd_020376, Ccrd_011706, Ccrd_007434, Ccrd_005966, Ccrd_016798, Ccrd_013679
Glycosyl transferase 64 domain, and Exostosin family: Ccrd_026200, Ccrd_006008, Ccrd_004053, Ccrd_016617, Ccrd_014785, Ccrd_009675, Ccrd_007727, Ccrd_004203, Ccrd_002331, Ccrd_020376, Ccrd_011706, Ccrd_005966, Ccrd_016798, Ccrd_013679
Glycosyl transferase 64 domain, and Exostosin family: Ccrd_026200, Ccrd_007727, Ccrd_002331, Ccrd_020376, Ccrd_016798
Lipid glycosylation, and GDP-mannose transmembrane transport: Ccrd_006008, Ccrd_004053, Ccrd_016617, Ccrd_014785, Ccrd_009675
Ctr copper transporter, and Chlorophyllase: Ccrd_002918, Ccrd_021829, Ccrd_010381, Ccrd_009801, Ccrd_009473, Ccrd_008768
Mixed, incl. Fn3-like domain, and Exostosin family: Ccrd_025808, Ccrd_025553, Ccrd_007961, Ccrd_007637, Ccrd_006634, Ccrd_005951, Ccrd_002927, Ccrd_000497, Ccrd_000132, Ccrd_000052, Ccrd_023244, Ccrd_021672, Ccrd_020937, Ccrd_020297, Ccrd_012413, Ccrd_012062, Ccrd_023079, Ccrd_021666, Ccrd_015915, Ccrd_015251, Ccrd_024927, Ccrd_024615, Ccrd_005114, Ccrd_009731
Mostly uncharacterized, incl. Regulation of macroautophagy, and ABC transporter A: Ccrd_025808, Ccrd_005951, Ccrd_002927, Ccrd_000497, Ccrd_000132, Ccrd_000052, Ccrd_012413, Ccrd_012062, Ccrd_023079, Ccrd_015915, Ccrd_024615
Mixed, incl. Regulation of macroautophagy, and ABC transporter A: Ccrd_002927, Ccrd_000497, Ccrd_000132, Ccrd_012062, Ccrd_023079, Ccrd_015915
Fn3-like domain, and DDB1- and CUL4-associated factor 8-like: Ccrd_025553, Ccrd_007961, Ccrd_007637, Ccrd_020297, Ccrd_009731
Mixed, incl. Transport of nucleotide sugars, and Solute carrier family 35 member SLC35F1/F2/F6: Ccrd_025644, Ccrd_024544, Ccrd_026435, Ccrd_007934, Ccrd_007064, Ccrd_006892, Ccrd_006823, Ccrd_004871, Ccrd_001940, Ccrd_001781, Ccrd_000500, Ccrd_000329, Ccrd_022998, Ccrd_022691, Ccrd_022289, Ccrd_021950, Ccrd_021471, Ccrd_020501, Ccrd_018488, Ccrd_018115, Ccrd_017269, Ccrd_014951, Ccrd_014523, Ccrd_014397, Ccrd_013739, Ccrd_010791, Ccrd_009906, Ccrd_024968, Ccrd_007222, Ccrd_004814, Ccrd_004110, Ccrd_004111, Ccrd_021951, Ccrd_020088, Ccrd_017718, Ccrd_016435, Ccrd_016102, Ccrd_016081, Ccrd_015981, Ccrd_015093, Ccrd_013699, Ccrd_012952, Ccrd_011667, Ccrd_004638, Ccrd_012279
Mixed, incl. Transport of nucleotide sugars, and Solute carrier family 35 member SLC35F1/F2/F6: Ccrd_025644, Ccrd_026435, Ccrd_007934, Ccrd_007064, Ccrd_006892, Ccrd_006823, Ccrd_004871, Ccrd_001781, Ccrd_000500, Ccrd_000329, Ccrd_022998, Ccrd_022691, Ccrd_022289, Ccrd_021950, Ccrd_021471, Ccrd_020501, Ccrd_017269, Ccrd_014523, Ccrd_013739, Ccrd_010791, Ccrd_009906, Ccrd_024968, Ccrd_007222, Ccrd_004110, Ccrd_004111, Ccrd_021951, Ccrd_017718, Ccrd_016435, Ccrd_016102, Ccrd_016081, Ccrd_015093, Ccrd_013699, Ccrd_004638, Ccrd_012279
Transport of nucleotide sugars, and Solute carrier family 35 member SLC35F1/F2/F6: Ccrd_025644, Ccrd_026435, Ccrd_007934, Ccrd_007064, Ccrd_006892, Ccrd_006823, Ccrd_004871, Ccrd_001781, Ccrd_000329, Ccrd_022998, Ccrd_021950, Ccrd_021471, Ccrd_013739, Ccrd_010791, Ccrd_009906, Ccrd_024968, Ccrd_021951, Ccrd_017718, Ccrd_016435, Ccrd_016102, Ccrd_013699, Ccrd_004638
Mixed, incl. UAA transporter family, and Solute carrier family 35 member SLC35F1/F2/F6: Ccrd_025644, Ccrd_007934, Ccrd_007064, Ccrd_006823, Ccrd_004871, Ccrd_001781, Ccrd_000329, Ccrd_021950, Ccrd_021471, Ccrd_013739, Ccrd_009906, Ccrd_024968, Ccrd_021951, Ccrd_017718, Ccrd_016435, Ccrd_016102, Ccrd_013699
Mixed, incl. UAA transporter family, and Solute carrier family 35: Ccrd_007934, Ccrd_006823, Ccrd_004871, Ccrd_001781, Ccrd_000329, Ccrd_021950, Ccrd_013739, Ccrd_009906, Ccrd_024968, Ccrd_016435, Ccrd_016102, Ccrd_013699
UDP-glucose transmembrane transport, and SLC35B1-4/HUT1: Ccrd_006823, Ccrd_004871, Ccrd_001781, Ccrd_000329, Ccrd_009906, Ccrd_016435, Ccrd_016102
Solute carrier family 35 member SLC35F1/F2/F6, and UDP-glucose transmembrane transporter activity: Ccrd_025644, Ccrd_007064, Ccrd_021471, Ccrd_021951, Ccrd_017718
UNC-50 family, and Nucleotide-sugar transporter: Ccrd_026435, Ccrd_006892, Ccrd_022998, Ccrd_010791, Ccrd_004638
Triose-phosphate Transporter family, and Ion transporter-like, CBS domain: Ccrd_000500, Ccrd_022691, Ccrd_022289, Ccrd_020501, Ccrd_017269, Ccrd_014523, Ccrd_007222, Ccrd_004110, Ccrd_004111, Ccrd_016081, Ccrd_015093, Ccrd_012279
Ion transporter-like, CBS domain, and Transport of nucleotide sugars: Ccrd_020501, Ccrd_014523, Ccrd_004110, Ccrd_004111, Ccrd_015093
Mixed, incl. D-ribulokinase activity, and Solute:sodium symporter activity: Ccrd_001940, Ccrd_018488, Ccrd_018115, Ccrd_004814, Ccrd_015981, Ccrd_012952, Ccrd_011667
Endomembrane protein 70: Ccrd_024442, Ccrd_024196, Ccrd_007743, Ccrd_005818, Ccrd_005011, Ccrd_004255, Ccrd_023832, Ccrd_023072, Ccrd_015766, Ccrd_009881, Ccrd_026193, Ccrd_010404
Endomembrane protein 70: Ccrd_024442, Ccrd_005011, Ccrd_004255, Ccrd_009881, Ccrd_026193, Ccrd_010404
Mixed, incl. Patatin-like phospholipase, and Alkylbase DNA N-glycosylase activity: Ccrd_026579, Ccrd_025320, Ccrd_024620, Ccrd_025204, Ccrd_006561, Ccrd_005614, Ccrd_005578, Ccrd_005604, Ccrd_005416, Ccrd_005414, Ccrd_004562, Ccrd_003551, Ccrd_001567, Ccrd_000252, Ccrd_022718, Ccrd_020264, Ccrd_018860, Ccrd_018513, Ccrd_015539, Ccrd_014990, Ccrd_013687, Ccrd_013186, Ccrd_011190, Ccrd_010928, Ccrd_009637, Ccrd_009219, Ccrd_009182, Ccrd_005407, Ccrd_005408, Ccrd_000362, Ccrd_018448, Ccrd_016721, Ccrd_015077, Ccrd_014760, Ccrd_012532, Ccrd_011885, Ccrd_010995, Ccrd_005762, Ccrd_019618, Ccrd_018934, Ccrd_017767, Ccrd_012828, Ccrd_012512
Mixed, incl. Alkylbase DNA N-glycosylase activity, and Response to far red light: Ccrd_026579, Ccrd_025320, Ccrd_024620, Ccrd_025204, Ccrd_006561, Ccrd_005578, Ccrd_005604, Ccrd_001567, Ccrd_022718, Ccrd_018860, Ccrd_018513, Ccrd_013687, Ccrd_011190, Ccrd_010928, Ccrd_009637, Ccrd_009219, Ccrd_009182, Ccrd_000362, Ccrd_018448, Ccrd_015077, Ccrd_010995, Ccrd_019618, Ccrd_018934, Ccrd_012512
Mixed, incl. Alkylbase DNA N-glycosylase activity, and Pyrimidine 5-nucleotidase: Ccrd_025320, Ccrd_025204, Ccrd_006561, Ccrd_005578, Ccrd_005604, Ccrd_001567, Ccrd_022718, Ccrd_018860, Ccrd_013687, Ccrd_011190, Ccrd_009637, Ccrd_009182, Ccrd_000362, Ccrd_018448, Ccrd_015077, Ccrd_010995, Ccrd_019618, Ccrd_018934, Ccrd_012512
Mixed, incl. Alkylated DNA binding, and Pyrimidine 5-nucleotidase: Ccrd_025204, Ccrd_005578, Ccrd_005604, Ccrd_018860, Ccrd_013687, Ccrd_011190, Ccrd_009637, Ccrd_010995, Ccrd_019618, Ccrd_018934
Alkylated DNA binding, and Armadillo/beta-catenin-like repeat: Ccrd_005604, Ccrd_018860, Ccrd_010995, Ccrd_019618, Ccrd_018934
